Organism: Elaeis guineensis
Source: OilpalmCyc enzyme list, placed on PMN pathways by enzyme name (computationally predicted pathway/genome database)

Steps:
1. urate + dioxygen + H2O => (S)-5-hydroxyisourate + hydrogen peroxide (EC 1.7.3.3)
   enzyme: urate hydroxylase, encoded by p5.00_sc00279_p0004, p5.00_sc00503_p0001
2. (S)-5-hydroxyisourate + H2O => (S)-2-oxo-4-hydroxy-4-carboxy-5-ureidoimidazoline + H+ (EC 3.5.2.17)
   enzyme: 5-hydroxyisourate hydrolase, encoded by p5.00_sc00023_p0237, p5.00_sc00332_p0014
3. H+ + (S)-2-oxo-4-hydroxy-4-carboxy-5-ureidoimidazoline => (S)-(+)-allantoin + CO2 (EC 4.1.1.97)
   enzyme: 5-hydroxy-2-oxo-4-ureido-2,5-dihydro-1H imidazole-5-carboxylate decarboxylase, encoded by p5.00_sc00023_p0237, p5.00_sc00332_p0014

Genes (4): p5.00_sc00279_p0004, p5.00_sc00503_p0001, p5.00_sc00023_p0237, p5.00_sc00332_p0014

This is the pathway urate conversion to allantoin I

Identifier: PWY-5691
Pathway class: Urate Degradation
Linked pathways: (S)-(+)-allantoin -> Allantoin Degradation
Evidence in the reference record: computational, experimental
References: PMID 1998721

Summary (from the reference record of this pathway):
The purine degradation pathway plays an important role in nitrogen metabolism in most organisms. The final product of de novo purine biosynthesis, IMP, is degraded through sequential enzymatic steps into urate, which contains a high level of nitrogen [PMID 11891236] (see purine nucleotides degradation I (plants)). In most organisms, including some bacteria, plants, and certain animals, urate is metabolized via a common pathway, producing the stereospecific form (S)-(+)-allantoin as the final product [PMID 16317038]. Some organisms that are not able to degrade urate include humans, apes, birds and reptiles [PMID 16462750]. It has previously been thought that allantoin is formed from urate in a single step, catalyzed by sepiapterin reductase. However, it is now established that the process involves three different enzymes [PMID 16462750]. In the first step of the pathway factor-independent urate hydroxylase catalyzes the conversion of urate to 5-hydroxyisourate. 5-hydroxyisourate is relatively unstable, and indeed decomposes in vitro to yield allantoin. However, this spontaneous reaction is unlikely to be physiologically relevant, because spontaneous decomposition yields racemic allantoin, while organisms contain mostly the (S)-(+)-allantoin enantiomer. An enzyme that catalyzes the hydrolysis of the N1-C6 bond of 5-hydroxyisourate, forming 2-oxo-4-hydroxy-4-carboxy-5-ureidoimidazoline, has been discovered and isolated from Glycine max [PMID 10567345]. An enzyme that catalyzes the decarboxylation of 2-oxo-4-hydroxy-4-carboxy-5-ureidoimidazoline to (S)-(+)-allantoin was first discovered in mouse [PMID 16462750] and later purified from Arabidopsis thaliana col[PMID 20167108, 20511299] and Bacillus subtilis [PMID 17567580]. This pathway is part of various metaboilc processes, including both degradative pathways, such as the degradation of purines to glyoxylate and urea or ammonia, and biosynthetic pathways, such as the plant biosynthesis of ureides, which is part of the mechanism used by tropical legumes to trasport the nitrogen fixed by their bacterial symbionts in the root nodules to the rest of the plant (see ureide biosynthesis).
